RNA processing > RNA modification > acetylation > adaptor protein
Oryza sativa Kitaake, MapMan bin assignment (PLAZA 5.0)

Identifier: 16.5.9.2
Parent bin: RNA processing > RNA modification > acetylation

Genes assigned to this bin (2):
- OsKitaake11g162400
- OsKitaake11g170600
